A KEGG organism pathway
Organism: Leptodesmis sichuanensis (Prokaryotes > Bacteria > Cyanobacteriota > Leptodesmis)
The steps and any description are KEGG's general ones. This genome's genes are matched to them by orthology.

## Genes
nth (KIK02_08255): endonuclease III [K10773; EC 3.2.2.-, 4.2.99.18]
mutY (KIK02_17350): A/G-specific adenine glycosylase [K03575; EC 3.2.2.31]
KIK02_05455: DNA-3-methyladenine glycosylase [K03652; EC 3.2.2.21]
KIK02_18025: DNA-formamidopyrimidine glycosylase [K10563; EC 3.2.2.23, 4.2.99.18]
KIK02_01115: uracil-DNA glycosylase [K21929; EC 3.2.2.27]
xth (KIK02_12475): exodeoxyribonuclease III [K01142; EC 3.1.11.2]
polA (KIK02_08075): DNA polymerase I [K02335; EC 2.7.7.7]
recJ (KIK02_05135): single-stranded-DNA-specific exonuclease RecJ [K07462; EC 3.1.-.-]
recJ (KIK02_18215): single-stranded-DNA-specific exonuclease RecJ [K07462; EC 3.1.-.-]
ligA (KIK02_05765): NAD-dependent DNA ligase LigA [K01972; EC 6.5.1.2]

The pathway described above: Base excision repair - Leptodesmis sichuanensis
KEGG pathway lsc03410
Class: Genetic Information Processing > Replication and repair

Base excision repair (BER) is the predominant DNA damage repair pathway for the processing of small base lesions, derived from oxidation and alkylation damages. BER is normally defined as DNA repair initiated by lesion-specific DNA glycosylases and completed by either of the two sub-pathways: short-patch BER where only one nucleotide is replaced and long-patch BER where 2-13 nucleotides are replaced. Each sub-pathway of BER relies on the formation of protein complexes that assemble at the site of the DNA lesion and facilitate repair in a coordinated fashion. This process of complex formation appears to provide an increase in specificity and efficiency to the BER pathway, thereby facilitating the maintenance of genome integrity by preventing the accumulation of highly toxic repair intermediates.
